CTP biosynthesis via salvage pathway in Hyalangium minutum

Class: Pyrimidine metabolism. Proteins placed by automatic annotation (unreviewed entries).

Sub-pathway: CTP from cytidine
Step 1 of 3: uridine/cytidine kinase (EC 2.7.1.48). Genes: DB31_9103 (A0A085WGS6)
  uridine + ATP = UMP + ADP + H(+) [RHEA:16825]
  cytidine + ATP = CMP + ADP + H(+) [RHEA:24674]
